A KEGG organism pathway
Organism: Polymorphospora rubra (Prokaryotes > Bacteria > Actinomycetota > Polymorphospora)
Derived from the reference map by orthology, which does not show that the pathway is active here.

Reaction sequence 1
1. Pyruvate => (S)-2-Acetolactate. (S)-2-Acetolactate + CO2 <=> 2 Pyruvate (R00226, EC 2.2.1.6). Catalysed by acetolactate synthase I/II/III large subunit: ilvB_1 (Prubr_10720), ilvB_2 (Prubr_39030), Prubr_52660, Prubr_54660; acetolactate synthase I/III small subunit: ilvH (Prubr_39040).
2. (S)-2-Acetolactate <=> 3-Hydroxy-3-methyl-2-oxobutanoic acid (R05071, EC 1.1.1.86). Catalysed by ketol-acid reductoisomerase: ilvC (Prubr_39050).
3. 3-Hydroxy-3-methyl-2-oxobutanoic acid <=> (R)-2,3-Dihydroxy-3-methylbutanoate. (R)-2,3-Dihydroxy-3-methylbutanoate + NADP+ <=> 3-Hydroxy-3-methyl-2-oxobutanoic acid + NADPH + H+ (R04440, EC 1.1.1.86). Catalysed by ketol-acid reductoisomerase: ilvC.
- Alternative to steps 2-3: (S)-2-Acetolactate => (R)-2,3-Dihydroxy-3-methylbutanoate. (R)-2,3-Dihydroxy-3-methylbutanoate + NADP+ <=> (S)-2-Acetolactate + NADPH + H+ (R04439, EC 1.1.1.86). Catalysed by ketol-acid reductoisomerase: ilvC.
4. (R)-2,3-Dihydroxy-3-methylbutanoate => 3-Methyl-2-oxobutanoic acid. (R)-2,3-Dihydroxy-3-methylbutanoate <=> 3-Methyl-2-oxobutanoic acid + H2O (R04441, EC 4.2.1.9). Catalysed by dihydroxy-acid dehydratase: ilvD (Prubr_39000).
5. 3-Methyl-2-oxobutanoic acid => L-Valine. L-Valine + 2-Oxoglutarate <=> 3-Methyl-2-oxobutanoic acid + L-Glutamate (R01214, EC 2.6.1.42). Catalysed by branched-chain amino acid aminotransferase: ilvE1 (Prubr_39120).
6. New starting compound: 2-Oxobutanoate => (S)-2-Aceto-2-hydroxybutanoate. Pyruvate + 2-Oxobutanoate <=> (S)-2-Aceto-2-hydroxybutanoate + CO2 (R08648, EC 2.2.1.6). Catalysed by acetolactate synthase I/II/III large subunit: ilvB_1, ilvB_2, Prubr_52660, Prubr_54660; acetolactate synthase I/III small subunit: ilvH.
7. (S)-2-Aceto-2-hydroxybutanoate <=> (R)-3-Hydroxy-3-methyl-2-oxopentanoate (R05069, EC 1.1.1.86). Catalysed by ketol-acid reductoisomerase: ilvC.
8. (R)-3-Hydroxy-3-methyl-2-oxopentanoate <=> (R)-2,3-Dihydroxy-3-methylpentanoate. (R)-2,3-Dihydroxy-3-methylpentanoate + NADP+ <=> (R)-3-Hydroxy-3-methyl-2-oxopentanoate + NADPH + H+ (R05068, EC 1.1.1.86). Catalysed by ketol-acid reductoisomerase: ilvC.
9. (R)-2,3-Dihydroxy-3-methylpentanoate => (S)-3-Methyl-2-oxopentanoic acid. (R)-2,3-Dihydroxy-3-methylpentanoate <=> (S)-3-Methyl-2-oxopentanoic acid + H2O (R05070, EC 4.2.1.9). Catalysed by dihydroxy-acid dehydratase: ilvD.
10. (S)-3-Methyl-2-oxopentanoic acid => L-Isoleucine. L-Isoleucine + 2-Oxoglutarate <=> (S)-3-Methyl-2-oxopentanoic acid + L-Glutamate (R02199, EC 2.6.1.42). Catalysed by branched-chain amino acid aminotransferase: ilvE1.

Reaction sequence 2
1. 3-Methyl-2-oxobutanoic acid + Acetyl-CoA => alpha-Isopropylmalate. alpha-Isopropylmalate + CoA <=> Acetyl-CoA + 3-Methyl-2-oxobutanoic acid + H2O (R01213, EC 2.3.3.13). Catalysed by 2-isopropylmalate synthase: leuA_1 (Prubr_29260), leuA_2 (Prubr_39180).
2. alpha-Isopropylmalate <=> (2R,3S)-3-Isopropylmalate. alpha-Isopropylmalate <=> 2-Isopropylmaleate + H2O (R03968, EC 4.2.1.33). Catalysed by 3-isopropylmalate/(R)-2-methylmalate dehydratase large subunit: leuC (Prubr_39400); 3-isopropylmalate/(R)-2-methylmalate dehydratase small subunit: leuD (Prubr_39410). Then: (2R,3S)-3-Isopropylmalate <=> 2-Isopropylmaleate + H2O (R04001, EC 4.2.1.33). Catalysed by 3-isopropylmalate/(R)-2-methylmalate dehydratase large subunit: leuC; 3-isopropylmalate/(R)-2-methylmalate dehydratase small subunit: leuD.
3. (2R,3S)-3-Isopropylmalate => 4-Methyl-2-oxopentanoate. (2R,3S)-3-Isopropylmalate + NAD+ <=> (2S)-2-Isopropyl-3-oxosuccinate + NADH + H+ (R04426, EC 1.1.1.85). Catalysed by 3-isopropylmalate dehydrogenase: leuB (Prubr_39110). Then: 4-Methyl-2-oxopentanoate + CO2 <=> (2S)-2-Isopropyl-3-oxosuccinate (R01652). Non-enzymatic.

Reaction sequence 3 (genes listed for only part of it)
1. Pyruvate => (R)-2-Methylmalate. Reaction R07399. No gene is listed for this step.
2. (R)-2-Methylmalate => 2-Methylmaleate. (R)-2-Methylmalate <=> 2-Methylmaleate + H2O (R03896, EC 4.2.1.35). Catalysed by 3-isopropylmalate/(R)-2-methylmalate dehydratase large subunit: leuC; 3-isopropylmalate/(R)-2-methylmalate dehydratase small subunit: leuD.
3. 2-Methylmaleate => D-erythro-3-Methylmalate. 2-Methylmaleate + H2O <=> D-erythro-3-Methylmalate (R03898, EC 4.2.1.35). Catalysed by 3-isopropylmalate/(R)-2-methylmalate dehydratase large subunit: leuC; 3-isopropylmalate/(R)-2-methylmalate dehydratase small subunit: leuD.
4. D-erythro-3-Methylmalate => 2-Oxobutanoate. 2-Oxobutanoate + CO2 + NADH + H+ <=> D-erythro-3-Methylmalate + NAD+ (R00994, EC 1.1.1.85). Catalysed by 3-isopropylmalate dehydrogenase: leuB.

Further reactions
- L-Threonine => 2-Oxobutanoate. L-Threonine <=> 2-Oxobutanoate + Ammonia (R00996, EC 4.3.1.19). Catalysed by threonine dehydratase: Prubr_14050, Prubr_51190.
- L-Leucine <=> 4-Methyl-2-oxopentanoate. L-Leucine + 2-Oxoglutarate <=> 4-Methyl-2-oxopentanoate + L-Glutamate (R01090, EC 2.6.1.42). Catalysed by branched-chain amino acid aminotransferase: ilvE1.

Compounds on the reference map, across all species
Pyruvate; Acetyl-CoA; 2-Oxobutanoate; L-Leucine; 3-Methyl-2-oxobutanoic acid; L-Valine; L-Threonine; 4-Methyl-2-oxopentanoate; L-Isoleucine; (S)-3-Methyl-2-oxopentanoic acid; 2-Methylmaleate; alpha-Isopropylmalate; (R)-2-Methylmalate; 2-Isopropylmaleate; 3-Hydroxy-3-methyl-2-oxobutanoic acid; (2S)-2-Isopropyl-3-oxosuccinate; (R)-2,3-Dihydroxy-3-methylbutanoate; (2R,3S)-3-Isopropylmalate; (S)-2-Aceto-2-hydroxybutanoate; (R)-2,3-Dihydroxy-3-methylpentanoate; (S)-2-Acetolactate; D-erythro-3-Methylmalate; (R)-3-Hydroxy-3-methyl-2-oxopentanoate

This pathway is Valine, leucine and isoleucine biosynthesis - Polymorphospora rubra.
KEGG pathway pry00290
Class: Metabolism > Amino acid metabolism

Modules complete in this genome
- Valine/isoleucine biosynthesis, pyruvate => valine / 2-oxobutanoate => isoleucine (M00019)
- Isoleucine biosynthesis, threonine => 2-oxobutanoate => isoleucine (M00570)
- Leucine biosynthesis, 2-oxoisovalerate => 2-oxoisocaproate (M00432)

Related pathways
- Glycine, serine and threonine metabolism; Valine, leucine and isoleucine degradation; Pyruvate metabolism
